One subsystem of AGORA2 Roseburia hominis ERR1022292, a genome-scale metabolic model of Roseburia hominis ERR1022292, version 2.01: 9 reactions and 10 genes.

- 2 Acetyl-CoA <-> Acetoacetyl-CoA + CoA in the cytosol. Acetyl Coenzyme A C-Acetyltransferase (EC 2.3.1.9), encoded by ERR1022292.contigs.RAST.CDS.4815 or ERR1022292.contigs.RAST.CDS.4815.
- chorismate + L-glutamine -> anthranilate + L-glutamate + H+ + Pyruvate in the cytosol. anthranilate synthase (EC 4.1.3.27), encoded by ERR1022292.contigs.RAST.CDS.3585 and ERR1022292.contigs.RAST.CDS.3586.
- anthranilate + 5-Phospho-alpha-D-ribose 1-diphosphate -> Diphosphate + N-(5-Phospho-D-ribosyl)anthranilate in the cytosol. anthranilate phosphoribosyltransferase (EC 2.4.2.18), encoded by ERR1022292.contigs.RAST.CDS.3591.
- N-(5-Phospho-D-ribosyl)anthranilate <-> 1-(2-Carboxyphenylamino)-1-deoxy-D-ribulose 5-phosphate in the cytosol. phosphoribosylanthranilate isomerase (EC 5.3.1.24), encoded by ERR1022292.contigs.RAST.CDS.3588.
- 1-(2-Carboxyphenylamino)-1-deoxy-D-ribulose 5-phosphate + H+ -> C-(3-Indolyl)-glycerol 3-phosphate + CO2 + H2O in the cytosol. indole-3-glycerol-phosphate synthase (EC 4.1.1.48), encoded by ERR1022292.contigs.RAST.CDS.3587.
- C-(3-Indolyl)-glycerol 3-phosphate + L-serine -> Glyceraldehyde 3-phosphate + H2O + L-tryptophan in the cytosol. tryptophan synthase (indoleglycerol phosphate) (EC 4.2.1.20), encoded by (ERR1022292.contigs.RAST.CDS.3590 or ERR1022292.contigs.RAST.CDS.3254 or ERR1022292.contigs.RAST.CDS.3255) and ERR1022292.contigs.RAST.CDS.3589.
- C-(3-Indolyl)-glycerol 3-phosphate <-> Glyceraldehyde 3-phosphate + Indole in the cytosol. (1S,2R)-1-C-(indol-3-yl)glycerol 3-phosphate (EC 4.2.1.20), encoded by ERR1022292.contigs.RAST.CDS.3589 and (ERR1022292.contigs.RAST.CDS.3590 or ERR1022292.contigs.RAST.CDS.3255 or ERR1022292.contigs.RAST.CDS.3254).
- Indole + L-serine -> H2O + L-tryptophan in the cytosol. tryptophan synthase (indole) (EC 4.2.1.122, 4.2.1.20), encoded by ERR1022292.contigs.RAST.CDS.3589 and (ERR1022292.contigs.RAST.CDS.3254 or ERR1022292.contigs.RAST.CDS.3255 or ERR1022292.contigs.RAST.CDS.3590).
- chorismate + Ammonium -> anthranilate + H2O + H+ + Pyruvate in the cytosol. anthranilate synthase 2 (EC 4.1.3.27), encoded by ERR1022292.contigs.RAST.CDS.3586 and ERR1022292.contigs.RAST.CDS.3585.

Genes: ERR1022292.contigs.RAST.CDS.4815, ERR1022292.contigs.RAST.CDS.3591, ERR1022292.contigs.RAST.CDS.3585, ERR1022292.contigs.RAST.CDS.3586, ERR1022292.contigs.RAST.CDS.3587, ERR1022292.contigs.RAST.CDS.3588, ERR1022292.contigs.RAST.CDS.3590, ERR1022292.contigs.RAST.CDS.3254, ERR1022292.contigs.RAST.CDS.3255, ERR1022292.contigs.RAST.CDS.3589

Subsystem: Tryptophan metabolism